Organism: Sinomonas atrocyanea. Proteins placed by automatic annotation (unreviewed entries).

Sub-pathway: 3,4-dihydroxybenzoate from 3-dehydroquinate
Step 2 of 2: 3-dehydroshikimate dehydratase (EC 4.2.1.118). Genes: SA2016_3942 (A0A127A689)
  3-dehydroshikimate = 3,4-dihydroxybenzoate + H2O [RHEA:24848]

Pathway: 3,4-dihydroxybenzoate biosynthesis (aromatic compound metabolism) in Sinomonas atrocyanea.
